One subsystem of Gut microbiome atlas model msp_0788, a genome-scale metabolic model of unclassified Rhodospirillaceae (metagenomic species pangenome msp_0788): 3 reactions.
The model file names no subsystems; reactions are grouped by the subsystem or pathway that their identifiers have in BiGG, VMH, KEGG or MetaCyc, so a group may be only a fragment of its pathway.

- 2-Oxoglutarate + dTDP-4-amino-4,6-dideoxy-D-glucose -> L-Glutamate + dTDP-4-oxo-6-deoxy-D-glucose in the cytosol. dTDP-4-amino-4,6-dideoxy-D-glucose:2-oxoglutarate aminotransferase (EC 2.6.1.33), no gene assigned.
- 2-Oxoglutarate + dTDP-3-amino-3,6-dideoxy-D-glucose -> L-Glutamate + dTDP-3-oxo-6-deoxy-D-glucose in the cytosol. rxn04285 (EC 2.6.1.89), no gene assigned.
- 2-Oxoglutarate + dTDP-3-amino-3,4,6-trideoxy-D-glucose -> L-Glutamate + dTDP-3-oxo-4,6-dideoxy-D-glucose in the cytosol. rxn04288 (EC 2.6.1.-), no gene assigned.

Subsystem: Polyketide sugar unit biosynthesis